Organism: Fusobacterium necrogenes. Proteins placed by automatic annotation (unreviewed entries).

Sub-pathway: L-lactaldehyde and glycerone phosphate from L-fucose
Step 1 of 3: L-fucose isomerase (EC 5.3.1.25). Genes: fucI (NCTC10723_00232, A0A377GVN1)
  L-fucose = L-fuculose [RHEA:17233]

Pathway: L-fucose degradation (carbohydrate degradation) in Fusobacterium necrogenes.
